Photosystem I in Bacterioplanes sanyensis NV9

Genome GCF_002237535.1 (Gammaproteobacteria); 1 of 17 orthologous groups present.

- Ycf3, Photosystem I assembly protein Ycf3, contains TPR repeats (COG5713): CHH28_RS13400 (WP_094060784.1, 612 aa)
Not found in this genome: PsaA (COG5701), PsaB (COG5702), PsaC (COG5703), PsaD (COG5704), PsaE (COG5705), PsaF (COG5706), PsaI (COG5707), PsaJ (COG5708), PsaK (COG5709), PsaL (COG5710), PsaM (COG5711), Ycf4 (COG5712), Ycf37 (COG5714), Ycf33 (COG5715), LHCA5 (COG5743), PsaX (COG5745)
